Purine metabolism - Mycoplasma haemofelis Langford 1
KEGG pathway mha00230
Organism: Mycoplasma haemofelis Langford 1 (Prokaryotes > Bacteria > Mycoplasmatota > Mycoplasma)
Projected from a reference pathway through KEGG orthologs, so not all of it need apply to this organism.
Only part of this genome's gene assignments is listed here.
Class: Metabolism > Nucleotide metabolism

Guanine ribonucleotide biosynthesis, IMP => GDP,GTP (module M00050, partly present)
Step 1: IMP => Xanthosine 5'-phosphate. IMP + NAD+ + H2O <=> Xanthosine 5'-phosphate + NADH + H+ (R01130, EC 1.1.1.205). Catalysed by IMP dehydrogenase: guaB (HF1_00490).
Step 2: Xanthosine 5'-phosphate => GMP. ATP + Xanthosine 5'-phosphate + Ammonia <=> AMP + Diphosphate + GMP (R01230, EC 6.3.5.2). Catalysed by GMP synthase (glutamine-hydrolysing): guaA (HF1_00500). Alternatively: ATP + Xanthosine 5'-phosphate + L-Glutamine + H2O <=> AMP + Diphosphate + GMP + L-Glutamate (R01231, EC 6.3.5.2). Catalysed by GMP synthase (glutamine-hydrolysing): guaA.
Step 3: GMP <=> GDP. ATP + GMP <=> ADP + GDP (R00332, EC 2.7.4.8). Catalysed by guanylate kinase: gmk (HF1_02220).
Step 4: GDP <=> GTP. Reaction R00330.

Adenine ribonucleotide biosynthesis, IMP => ADP,ATP (module M00049, partly present)
Step 1: IMP => N6-(1,2-Dicarboxyethyl)-AMP. GTP + IMP + L-Aspartate <=> GDP + Orthophosphate + N6-(1,2-Dicarboxyethyl)-AMP (R01135, EC 6.3.4.4). Catalysed by adenylosuccinate synthase: purA (HF1_14990).
Step 2: N6-(1,2-Dicarboxyethyl)-AMP => AMP. N6-(1,2-Dicarboxyethyl)-AMP <=> Fumarate + AMP (R01083, EC 4.3.2.2). Catalysed by adenylosuccinate lyase: purB_hpt (HF1_00870), purB_hpt (HF1_14810).
Step 3: AMP <=> ADP. ATP + AMP <=> 2 ADP (R00127, EC 2.7.4.3). Catalysed by adenylate kinase: adk (HF1_14420).
Step 4: ADP <=> ATP. Reaction R00331.

Further reactions
* 1-(5'-Phosphoribosyl)-5-amino-4-(N-succinocarboxamide)-imidazole <=> 1-(5'-Phosphoribosyl)-5-amino-4-imidazolecarboxamide. 1-(5'-Phosphoribosyl)-5-amino-4-(N-succinocarboxamide)-imidazole <=> Fumarate + 1-(5'-Phosphoribosyl)-5-amino-4-imidazolecarboxamide (R04559, EC 4.3.2.2). Catalysed by adenylosuccinate lyase: purB_hpt.
* Inosine <=> Hypoxanthine. Inosine + Orthophosphate <=> Hypoxanthine + alpha-D-Ribose 1-phosphate (R01863, EC 2.4.2.1). Catalysed by purine-nucleoside phosphorylase: deoD (HF1_02250).
* Guanosine <=> Guanine. Guanosine + Orthophosphate <=> Guanine + alpha-D-Ribose 1-phosphate (R02147, EC 2.4.2.1). Catalysed by purine-nucleoside phosphorylase: deoD.
* D-Ribose 5-phosphate => 5-Phospho-alpha-D-ribose 1-diphosphate. ATP + D-Ribose 5-phosphate <=> AMP + 5-Phospho-alpha-D-ribose 1-diphosphate (R01049, EC 2.7.6.1). Catalysed by ribose-phosphate pyrophosphokinase: prs (HF1_00120).
* Adenine <=> Deoxyadenosine. Deoxyadenosine + Orthophosphate <=> Adenine + 2-Deoxy-D-ribose 1-phosphate (R02557, EC 2.4.2.1). Catalysed by purine-nucleoside phosphorylase: deoD.
* dAMP <=> dADP. ATP + dAMP <=> ADP + dADP (R01547, EC 2.7.4.3). Catalysed by adenylate kinase: adk.
* Deoxyinosine <=> Hypoxanthine. Deoxyinosine + Orthophosphate <=> Hypoxanthine + 2-Deoxy-D-ribose 1-phosphate (R02748, EC 2.4.2.1). Catalysed by purine-nucleoside phosphorylase: deoD.
* Adenosine <=> Adenine. Adenosine + Orthophosphate <=> Adenine + alpha-D-Ribose 1-phosphate (R01561, EC 2.4.2.1). Catalysed by purine-nucleoside phosphorylase: deoD.
* Xanthosine <=> Xanthine. Xanthosine + Orthophosphate <=> Xanthine + alpha-D-Ribose 1-phosphate (R02297, EC 2.4.2.1). Catalysed by purine-nucleoside phosphorylase: deoD.
* ADP => dADP. dADP + Thioredoxin disulfide + H2O <=> Thioredoxin + ADP (R02017, EC 1.17.4.1). Catalysed by ribonucleoside-diphosphate reductase alpha chain: nrdE (HF1_00800); ribonucleoside-diphosphate reductase beta chain: nrdF (HF1_00780).
* GDP => dGDP. dGDP + Thioredoxin disulfide + H2O <=> GDP + Thioredoxin (R02019, EC 1.17.4.1). Catalysed by ribonucleoside-diphosphate reductase alpha chain: nrdE; ribonucleoside-diphosphate reductase beta chain: nrdF.
* dGMP <=> dGDP. ATP + dGMP <=> ADP + dGDP (R02090, EC 2.7.4.8). Catalysed by guanylate kinase: gmk.
* N6-Succino-2-amino-2'-deoxyadenylate => dZMP. N6-Succino-2-amino-2'-deoxyadenylate <=> dZMP + Fumarate (R12851, EC 4.3.2.2). Catalysed by adenylosuccinate lyase: purB_hpt.
* dZMP => dZDP. dZMP + ATP <=> dZDP + ADP (R12852, EC 2.7.4.8). Catalysed by guanylate kinase: gmk.
* Deoxyguanosine <=> Guanine. Deoxyguanosine + Orthophosphate <=> Guanine + 2-Deoxy-D-ribose 1-phosphate (R01969, EC 2.4.2.1). Catalysed by purine-nucleoside phosphorylase: deoD.
* 2',3'-Cyclic AMP => 3'-AMP. 2',3'-Cyclic AMP + H2O <=> 3'-AMP (R03537, EC 3.1.4.16). Catalysed by 2',3'-cyclic-nucleotide 2'-phosphodiesterase: ymdB (HF1_00670).
* 2',3'-Cyclic GMP => Guanosine 3'-phosphate. 2',3'-Cyclic GMP + H2O <=> Guanosine 3'-phosphate (R05135, EC 3.1.4.16). Catalysed by 2',3'-cyclic-nucleotide 2'-phosphodiesterase: ymdB.

Modules complete in this genome
* PRPP biosynthesis, ribose-5P => PRPP (M00005)
